One subsystem of Lachancea_fermentati (Yeast-Species-GEMs, models), a genome-scale metabolic model of Lachancea fermentati: 22 reactions and 17 genes.

reaction | equation | compartment | EC | gene rule | PMID
acetylglutamate kinase | ATP + N-acetyl-L-glutamate -> ADP + N-acetyl-L-gamma-glutamyl phosphate | mitochondrion | 1.2.1.38, 2.7.2.8 | A0A1G4M7R6_LACFM | -
N-acetyl-g-glutamyl-phosphate reductase | H+ + N-acetyl-L-gamma-glutamyl phosphate + NADPH -> 2-acetamido-5-oxopentanoate + NADP(+) + phosphate | mitochondrion | 1.2.1.38, 2.7.2.8 | A0A1G4M7R6_LACFM | -
acteylornithine transaminase | 2-acetamido-5-oxopentanoate + L-glutamate -> 2-oxoglutarate + N(2)-acetyl-L-ornithine | mitochondrion | 2.6.1.11 | A0A1G4MIX7_LACFM | -
L-alanine transaminase | 2-oxoglutarate + L-alanine <-> L-glutamate + pyruvate | mitochondrion | 2.6.1.2 | A0A1G4MK45_LACFM | -
aspartate transaminase | L-glutamate + oxaloacetate -> 2-oxoglutarate + L-aspartate | mitochondrion | 2.6.1.1 | A0A1G4MEY4_LACFM | -
L-erythro-4-hydroxyglutamate:2-oxoglutarate aminotransferase | 2-oxoglutarate + erythro-4-hydroxy-L-glutamic acid -> 4-hydroxy-2-oxoglutarate + L-glutamate | mitochondrion | 2.6.1.1 | A0A1G4MEY4_LACFM | -
N-acteylglutamate synthase | acetyl-CoA + L-glutamate <-> coenzyme A + H+ + N-acetyl-L-glutamate | mitochondrion | 2.3.1.1, 2.3.1.35 | A0A1G4MKN6_LACFM or A0A1G4MJ36_LACFM | -
ornithine transacetylase | L-glutamate + N(2)-acetyl-L-ornithine -> N-acetyl-L-glutamate + ornithine | mitochondrion | 2.3.1.1, 2.3.1.35 | A0A1G4MJ36_LACFM | -
allophanate hydrolase | 3 H+ + H2O + urea-1-carboxylic acid -> 2 ammonium + 2 carbon dioxide | cytoplasm | 3.5.1.54, 6.3.4.6 | A0A1G4MI39_LACFM or A0A1G4MI18_LACFM | -
arginase | H2O + L-arginine -> ornithine + urea | cytoplasm | 3.5.3.1 | A0A1G4M6J0_LACFM | -
ornithine carbamoyltransferase | carbamoyl phosphate + ornithine -> H+ + L-citrulline + phosphate | cytoplasm | 2.1.3.3 | A0A1G4MKQ8_LACFM | -
argininosuccinate synthase | ATP + L-aspartate + L-citrulline <-> (N(omega)-L-arginino)succinic acid + AMP + diphosphate + H+ | cytoplasm | 6.3.4.5 | A0A1G4MHB8_LACFM | -
argininosuccinate lyase | (N(omega)-L-arginino)succinic acid <-> fumarate + L-arginine | cytoplasm | 4.3.2.1 | A0A1G4MFU5_LACFM or A0A1G4MFD6_LACFM | -
urea carboxylase | ATP + bicarbonate + urea -> ADP + H+ + phosphate + urea-1-carboxylic acid | cytoplasm | 3.5.1.54, 6.3.4.6 | A0A1G4MI39_LACFM or A0A1G4MI18_LACFM | -
aspartate transaminase | 2-oxoglutarate + L-aspartate <-> L-glutamate + oxaloacetate | cytoplasm | 2.6.1.1 | A0A1G4MA93_LACFM or A0A1G4MEY4_LACFM | -
glutamate dehydrogenase (NAD) | H2O + L-glutamate + NAD -> 2-oxoglutarate + ammonium + H+ + NADH | cytoplasm | 1.4.1.2 | A0A1G4MJJ1_LACFM | -
glutamate dehydrogenase (NADP) | 2-oxoglutarate + ammonium + H+ + NADPH -> H2O + L-glutamate + NADP(+) | cytoplasm | 1.4.1.4 | A0A1G4MC55_LACFM | -
glutamine synthetase | ammonium + ATP + L-glutamate -> ADP + H+ + L-glutamine + phosphate | cytoplasm | 6.3.1.2 | A0A1G4M8Q1_LACFM | -
L-erythro-4-hydroxyglutamate:2-oxoglutarate aminotransferase | 2-oxoglutarate + erythro-4-hydroxy-L-glutamic acid -> 4-hydroxy-2-oxoglutarate + L-glutamate | cytoplasm | 2.6.1.1 | A0A1G4MA93_LACFM | -
aspartate transaminase | 2-oxoglutarate + L-aspartate <-> L-glutamate + oxaloacetate | peroxisome | 2.6.1.1 | A0A1G4MA93_LACFM | -
tyrosine transaminase | 3-(4-hydroxyphenyl)pyruvate + L-glutamate -> 2-oxoglutarate + L-tyrosine | peroxisome | 2.6.1.1 | A0A1G4MA93_LACFM | -
L-erythro-4-hydroxyglutamate:2-oxoglutarate aminotransferase | 2-oxoglutarate + erythro-4-hydroxy-L-glutamic acid -> 4-hydroxy-2-oxoglutarate + L-glutamate | peroxisome | 2.6.1.1 | A0A1G4MA93_LACFM | -

Subsystem: Arginine biosynthesis